# PJA1
Organism: Homo sapiens
Evidence: text mining, prediction, high-throughput screens or automatic expansion of pathway diagrams; not curated as such by hand
Identifier: Q8NG27
Protein name: E3 ubiquitin-protein ligase Praja-1

Text-mined or predicted regulation:
Transcription factors without a cited paper, each regulates transcription of PJA1: CTCF [ARACNe-GTEx, PAZAR, DoRothEA confidence D]; EGR1, FOS, GATA2, GATA3, STAT1, TFAP2C [PAZAR, DoRothEA confidence D]; FOXA1 [HOCOMOCO, PAZAR, DoRothEA confidence C]